MapMan bin: Protein translocation > chloroplast > inner envelope TIC translocation system > translocation channel (Tic110)
Species: Erigeron canadensis
Database: MapMan bin assignment (PLAZA 5.0)
Identifier: 23.1.3.2
Parent bin: Protein translocation > chloroplast > inner envelope TIC translocation system

Genes assigned to this bin (1):
- ECA247G0395
